# Protein homeostasis > proteolysis > metallopeptidase activities > FtsH endopeptidase activities > FtsH mitochondrial protease complexes > m-AAA protease heterodimers > component Fts3/10

Organism: Zea mays
Source: MapMan bin assignment (MapMan store resource 537)

Genes assigned to this bin (1):
- LOC100278654 (uncharacterized LOC100278654)

Identifier: 19.4.5.8.1.2.1
Parent bin: Protein homeostasis > proteolysis > metallopeptidase activities > FtsH endopeptidase activities > FtsH mitochondrial protease complexes > m-AAA protease heterodimers
